A KEGG organism pathway
Organism: Jeongeupia sp. HS-3 (Prokaryotes > Bacteria > Betaproteobacteria > Jeongeupia)
Genes are placed on KEGG's reference pathway by orthology. The organism may not use every step.

## Reaction sequence 1
(1) alpha-D-Glucose => alpha-D-Glucose 6-phosphate. Polyphosphate + alpha-D-Glucose <=> Polyphosphate + alpha-D-Glucose 6-phosphate (R02189, EC 2.7.1.63). Catalysed by polyphosphate glucokinase: JHS3_25130.
(2) alpha-D-Glucose 6-phosphate <=> D-Fructose 6-phosphate (R13199, EC 5.3.1.9). Catalysed by glucose-6-phosphate isomerase: pgi1 (JHS3_03800).
(3) D-Fructose 6-phosphate => D-Fructose 1,6-bisphosphate. ATP + D-Fructose 6-phosphate <=> ADP + D-Fructose 1,6-bisphosphate (R00756, EC 2.7.1.11). Catalysed by ATP-dependent phosphofructokinase / diphosphate-dependent phosphofructokinase: pfp (JHS3_00690).
(4) D-Fructose 1,6-bisphosphate <=> Glycerone phosphate + D-Glyceraldehyde 3-phosphate (R01068, EC 4.1.2.13). Catalysed by fructose-bisphosphate aldolase, class II: fba (JHS3_30860).
(5) Glycerone phosphate <=> D-Glyceraldehyde 3-phosphate. D-Glyceraldehyde 3-phosphate <=> Glycerone phosphate (R01015, EC 5.3.1.1). Catalysed by triosephosphate isomerase (TIM): tpiA_1 (JHS3_02730), tpiA_2 (JHS3_28200).
(6) D-Glyceraldehyde 3-phosphate <=> 3-Phospho-D-glyceroyl phosphate. D-Glyceraldehyde 3-phosphate + Orthophosphate + NAD+ <=> 3-Phospho-D-glyceroyl phosphate + NADH + H+ (R01061, EC 1.2.1.12). Catalysed by glyceraldehyde 3-phosphate dehydrogenase (phosphorylating): gapA (JHS3_03860).
(7) 3-Phospho-D-glyceroyl phosphate <=> 3-Phospho-D-glycerate. ATP + 3-Phospho-D-glycerate <=> ADP + 3-Phospho-D-glyceroyl phosphate (R01512, EC 2.7.2.3). Catalysed by phosphoglycerate kinase: pgk_1 (JHS3_05880), pgk_2 (JHS3_30830).
(8) 3-Phospho-D-glycerate <=> 2-Phospho-D-glycerate. 2-Phospho-D-glycerate <=> 3-Phospho-D-glycerate (R01518, EC 5.4.2.11, 5.4.2.12). Catalysed by 2,3-bisphosphoglycerate-dependent phosphoglycerate mutase: gpmA (JHS3_21270); 2,3-bisphosphoglycerate-independent phosphoglycerate mutase: gpmI (JHS3_19390).
(9) 2-Phospho-D-glycerate <=> Phosphoenolpyruvate. 2-Phospho-D-glycerate <=> Phosphoenolpyruvate + H2O (R00658, EC 4.2.1.11). Catalysed by enolase 1/2/3: eno (JHS3_09660).
(10) Phosphoenolpyruvate => Pyruvate. ATP + Pyruvate <=> ADP + Phosphoenolpyruvate (R00200, EC 2.7.1.40). Catalysed by pyruvate kinase: pyk_1 (JHS3_13360), pykA (JHS3_24360), pyk_2 (JHS3_30390).

## Reaction sequence 2
(1) Pyruvate + Thiamin diphosphate => 2-(alpha-Hydroxyethyl)thiamine diphosphate. Pyruvate + Thiamin diphosphate <=> 2-(alpha-Hydroxyethyl)thiamine diphosphate + CO2 (R00014, EC 1.2.4.1). Catalysed by pyruvate dehydrogenase E1 component: pdhA (JHS3_03790).
(2) 2-(alpha-Hydroxyethyl)thiamine diphosphate + Enzyme N6-(lipoyl)lysine <=> [Dihydrolipoyllysine-residue acetyltransferase] S-acetyldihydrolipoyllysine + Thiamin diphosphate (R03270, EC 1.2.4.1). Catalysed by pyruvate dehydrogenase E1 component: pdhA.
(3) [Dihydrolipoyllysine-residue acetyltransferase] S-acetyldihydrolipoyllysine <=> Acetyl-CoA + Enzyme N6-(dihydrolipoyl)lysine. Acetyl-CoA + Enzyme N6-(dihydrolipoyl)lysine <=> CoA + [Dihydrolipoyllysine-residue acetyltransferase] S-acetyldihydrolipoyllysine (R02569, EC 2.3.1.12). Catalysed by pyruvate dehydrogenase E2 component (dihydrolipoyllysine-residue acetyltransferase): aceF (JHS3_03780).
Alternative to steps 1-3: Pyruvate => Acetyl-CoA. Pyruvate + CoA + NAD+ <=> Acetyl-CoA + CO2 + NADH + H+ (R00209, EC 1.2.1.104). Catalysed by pyruvate dehydrogenase E1 component: pdhA; dihydrolipoyl dehydrogenase: JHS3_03770, lpdA1 (JHS3_08010), JHS3_26910; pyruvate dehydrogenase E2 component (dihydrolipoyllysine-residue acetyltransferase): aceF.
(4) Enzyme N6-(dihydrolipoyl)lysine <=> Enzyme N6-(lipoyl)lysine. Enzyme N6-(dihydrolipoyl)lysine + NAD+ <=> Enzyme N6-(lipoyl)lysine + NADH + H+ (R07618, EC 1.8.1.4). Catalysed by dihydrolipoyl dehydrogenase: JHS3_03770, lpdA1, JHS3_26910.

## Further reactions
beta-D-Glucose => beta-D-Glucose 6-phosphate. Polyphosphate + beta-D-Glucose <=> Polyphosphate + beta-D-Glucose 6-phosphate (R02187, EC 2.7.1.63). Catalysed by polyphosphate glucokinase: JHS3_25130.
alpha-D-Glucose 6-phosphate <=> beta-D-Glucose 6-phosphate (R02739, EC 5.3.1.9). Catalysed by glucose-6-phosphate isomerase: pgi1.
alpha-D-Glucose 6-phosphate <=> beta-D-Fructose 6-phosphate (R02740, EC 5.3.1.9). Catalysed by glucose-6-phosphate isomerase: pgi1.
D-Fructose 6-phosphate <=> D-Fructose 1,6-bisphosphate. Diphosphate + D-Fructose 6-phosphate <=> Orthophosphate + D-Fructose 1,6-bisphosphate (R00764, EC 2.7.1.90). Catalysed by ATP-dependent phosphofructokinase / diphosphate-dependent phosphofructokinase: pfp.
Pyruvate <=> Phosphoenolpyruvate. ATP + Pyruvate + H2O <=> AMP + Phosphoenolpyruvate + Orthophosphate (R00199, EC 2.7.9.2). Catalysed by pyruvate, water dikinase: ppsA (JHS3_11350).
Acetate => Acetyl-CoA. ATP + Acetate + CoA <=> AMP + Diphosphate + Acetyl-CoA (R00235, EC 6.2.1.1). Catalysed by acetyl-CoA synthetase: acsA (JHS3_01760).
Ethanol <=> Acetaldehyde. Ethanol + NAD+ <=> Acetaldehyde + NADH + H+ (R00754, EC 1.1.1.1). Catalysed by S-(hydroxymethyl)glutathione dehydrogenase / alcohol dehydrogenase: JHS3_08260; acetaldehyde dehydrogenase / alcohol dehydrogenase: adhE (JHS3_10400); alcohol dehydrogenase: yiaY (JHS3_27150).
D-Glucose 1-phosphate <=> alpha-D-Glucose 6-phosphate (R00959, EC 5.4.2.2). Catalysed by phosphoglucomutase: pgm (JHS3_01300), JHS3_04210.
D-Glucose => alpha-D-Glucose 6-phosphate. Protein N(pi)-phospho-L-histidine + D-Glucose <=> Protein histidine + alpha-D-Glucose 6-phosphate (R02738, EC 2.7.1.199). Catalysed by glucose PTS system EIICB or EIICBA component: JHS3_25680.
Salicin 6-phosphate => beta-D-Glucose 6-phosphate. Salicin 6-phosphate + H2O <=> Salicyl alcohol + beta-D-Glucose 6-phosphate (R05134, EC 3.2.1.86). Catalysed by 6-phospho-beta-glucosidase: JHS3_22830.
Arbutin 6-phosphate => beta-D-Glucose 6-phosphate. Arbutin 6-phosphate + H2O <=> Hydroquinone + beta-D-Glucose 6-phosphate (R05133, EC 3.2.1.86). Catalysed by 6-phospho-beta-glucosidase: JHS3_22830.

This pathway is Glycolysis / Gluconeogenesis - Jeongeupia sp. HS-3.
KEGG pathway jes00010
Class: Metabolism > Carbohydrate metabolism

## Modules complete in this genome
Glycolysis, core module involving three-carbon compounds (M00002)
Glycolysis (Embden-Meyerhof pathway), glucose => pyruvate (M00001)
Pyruvate oxidation, pyruvate => acetyl-CoA (M00307)
